Pathway: Nicotinate and nicotinamide metabolism - Macrococcus equi
KEGG pathway maeq00760
Organism: Macrococcus equi (Prokaryotes > Bacteria > Bacilli > Macrococcus)
Genes are placed on KEGG's reference pathway by orthology. The organism may not use every step.
Only part of this genome's gene assignments is listed here.
Class: Metabolism > Metabolism of cofactors and vitamins

[Reactions]
- Nicotinate D-ribonucleotide <=> Deamino-NAD+. ATP + Nicotinate D-ribonucleotide <=> Diphosphate + Deamino-NAD+ (R03005, EC 2.7.7.1, 2.7.7.18). Catalysed by nicotinate-nucleotide adenylyltransferase: nadD (ACMGE4_03535); HTH-type transcriptional regulator, transcriptional repressor of NAD biosynthesis genes: ACMGE4_02395.
- Deamino-NAD+ => NAD+. ATP + Deamino-NAD+ + Ammonia <=> AMP + Diphosphate + NAD+ (R00189, EC 6.3.1.5). Catalysed by NAD+ synthase: nadE (ACMGE4_01070).
- Succinate semialdehyde => Succinate. Succinate semialdehyde + NAD+ + H2O <=> Succinate + NADH + H+ (R00713, EC 1.2.1.16). Catalysed by succinate-semialdehyde dehydrogenase / glutarate-semialdehyde dehydrogenase: ACMGE4_09985.
- Succinate semialdehyde => Succinate. Succinate semialdehyde + NADP+ + H2O <=> Succinate + NADPH + H+ (R00714, EC 1.2.1.16, 1.2.1.79). Catalysed by succinate-semialdehyde dehydrogenase / glutarate-semialdehyde dehydrogenase: ACMGE4_09985.
- Nicotinate D-ribonucleoside <=> Nicotinate. Nicotinate D-ribonucleoside + Orthophosphate <=> Nicotinate + alpha-D-Ribose 1-phosphate + H+ (R02295, EC 2.4.2.1). Catalysed by purine-nucleoside phosphorylase: deoD (ACMGE4_10140).
- Nicotinamide D-ribonucleotide <=> NAD+. ATP + Nicotinamide D-ribonucleotide <=> Diphosphate + NAD+ (R00137, EC 2.7.7.1, 2.7.7.18). Catalysed by nicotinate-nucleotide adenylyltransferase: nadD; HTH-type transcriptional regulator, transcriptional repressor of NAD biosynthesis genes: ACMGE4_02395.
- Nicotinamide-beta-riboside <=> Nicotinamide. Nicotinamide-beta-riboside + Orthophosphate <=> Nicotinamide + alpha-D-Ribose 1-phosphate (R02294, EC 2.4.2.1). Catalysed by purine-nucleoside phosphorylase: deoD.
- Nicotinamide-beta-riboside => Nicotinamide D-ribonucleotide. ATP + Nicotinamide-beta-riboside <=> ADP + Nicotinamide D-ribonucleotide (R02324, EC 2.7.1.22). Catalysed by HTH-type transcriptional regulator, transcriptional repressor of NAD biosynthesis genes: ACMGE4_02395.
